Propanoate degradation in Pseudoalteromonas luteoviolacea DSM 6061

Class: Organic acid metabolism. Proteins placed by automatic annotation (unreviewed entries).

Member: aconitate hydratase (EC 4.2.1.3); 2-methylisocitrate dehydratase (EC 4.2.1.99). Genes: N475_23140 (A0A166UW76)
  citrate = D-threo-isocitrate [RHEA:10336]
  (2S,3R)-3-hydroxybutane-1,2,3-tricarboxylate = 2-methyl-cis-aconitate + H2O [RHEA:17941]
Member: methylisocitrate lyase (EC 4.1.3.30). Genes: prpB (N475_05390, A0A166UAJ1)
  (2S,3R)-3-hydroxybutane-1,2,3-tricarboxylate = pyruvate + succinate [RHEA:16809]
